Cell Envelope Biosynthesis in Buchnera aphidicola Cinara tujafilina
Subsystem of EMBL GEMs Buchnera aphidicola Cinara tujafilina, a genome-scale metabolic model of Buchnera aphidicola Cinara tujafilina. It holds 69 reactions and 5 genes.
The model file names no subsystems; reactions are grouped by the subsystem or pathway that their identifiers have in BiGG, VMH, KEGG or MetaCyc, so a group may be only a fragment of its pathway.

1. 3-oxoacyl-[acyl-carrier-protein] reductase (n-C4:0), EC 1.1.1.100
   Acetoacetyl-ACP + H+ + NADPH <=> (3R)-3-Hydroxyacyl-[acyl-carrier protein] + NADP+  (cytosol)
   Genes: WP_013877948.1

2. 3-hydroxyacyl-[acyl-carrier-protein] dehydratase (n-C4:0), EC 4.2.1.58
   (3R)-3-Hydroxyacyl-[acyl-carrier protein] => But-2-enoyl-[acyl-carrier protein] + H2O  (cytosol)
   Genes: WP_013877876.1

3. Enoyl-[acyl-carrier-protein] reductase (NADH) (n-C4:0), EC 2.3.1.-
   But-2-enoyl-[acyl-carrier protein] + H+ + NADH => Butyryl-ACP (n-C4:0ACP) + NAD+  (cytosol)
   Genes: WP_013877894.1

4. 3-oxoacyl-[acyl-carrier-protein] synthase (n-C6:0), EC 2.3.1.86
   Butyryl-ACP (n-C4:0ACP) + H+ + Malonyl-[acyl-carrier protein] => 3-Oxohexanoyl-[acyl-carrier protein] + Acyl carrier protein + CO2  (cytosol)
   Genes: WP_013877786.1

5. 3-oxoacyl-[acyl-carrier-protein] reductase (n-C6:0), EC 2.3.1.86
   3-Oxohexanoyl-[acyl-carrier protein] + H+ + NADPH <=> (R)-3-Hydroxyhexanoyl-[acyl-carrier protein] + NADP+  (cytosol)
   Genes: WP_013877948.1

6. 3-hydroxyacyl-[acyl-carrier-protein] dehydratase (n-C6:0), EC 4.2.1.59
   (R)-3-Hydroxyhexanoyl-[acyl-carrier protein] => H2O + Trans-Hex-2-enoyl-[acyl-carrier protein]  (cytosol)
   Genes: WP_013877876.1

7. Enoyl-[acyl-carrier-protein] reductase (NADH) (n-C6:0), EC 2.3.1.-
   H+ + NADH + Trans-Hex-2-enoyl-[acyl-carrier protein] => Hexanoyl-ACP (n-C6:0ACP) + NAD+  (cytosol)
   Genes: WP_013877894.1

8. 3-oxoacyl-[acyl-carrier-protein] synthase (n-C8:0), EC 2.3.1.86
   H+ + Hexanoyl-ACP (n-C6:0ACP) + Malonyl-[acyl-carrier protein] => 3-Oxooctanoyl-[acyl-carrier protein] + Acyl carrier protein + CO2  (cytosol)
   Genes: WP_013877786.1

9. 3-oxoacyl-[acyl-carrier-protein] reductase (n-C8:0), EC 2.3.1.86
   3-Oxooctanoyl-[acyl-carrier protein] + H+ + NADPH <=> (R)-3-Hydroxyoctanoyl-[acyl-carrier protein] + NADP+  (cytosol)
   Genes: WP_013877948.1

10. 3-hydroxyacyl-[acyl-carrier-protein] dehydratase (n-C8:0), EC 4.2.1.59
   (R)-3-Hydroxyoctanoyl-[acyl-carrier protein] => H2O + Trans-Oct-2-enoyl-[acyl-carrier protein]  (cytosol)
   Genes: WP_013877876.1

11. Enoyl-[acyl-carrier-protein] reductase (NADH) (n-C8:0), EC 2.3.1.-
   H+ + NADH + Trans-Oct-2-enoyl-[acyl-carrier protein] => NAD+ + Octanoyl-ACP (n-C8:0ACP)  (cytosol)
   Genes: WP_013877894.1

12. 3-oxoacyl-[acyl-carrier-protein] synthase (n-C10:0), EC 2.3.1.86
   H+ + Malonyl-[acyl-carrier protein] + Octanoyl-ACP (n-C8:0ACP) => 3-Oxodecanoyl-[acyl-carrier protein] + Acyl carrier protein + CO2  (cytosol)
   Genes: WP_013877786.1

13. 3-oxoacyl-[acyl-carrier-protein] reductase (n-C10:0), EC 2.3.1.86
   3-Oxodecanoyl-[acyl-carrier protein] + H+ + NADPH <=> (R)-3-Hydroxydecanoyl-[acyl-carrier protein] + NADP+  (cytosol)
   Genes: WP_013877948.1

14. 3-hydroxyacyl-[acyl-carrier-protein] dehydratase (n-C10:0), EC 4.2.1.59
   (R)-3-Hydroxydecanoyl-[acyl-carrier protein] => H2O + Trans-Dec-2-enoyl-[acyl-carrier protein]  (cytosol)
   Genes: WP_013877876.1

15. Enoyl-[acyl-carrier-protein] reductase (NADH) (n-C10:0), EC 2.3.1.-
   H+ + NADH + Trans-Dec-2-enoyl-[acyl-carrier protein] => Decanoyl-ACP (n-C10:0ACP) + NAD+  (cytosol)
   Genes: WP_013877894.1

16. 3-oxoacyl-[acyl-carrier-protein] synthase (n-C12:0), EC 2.3.1.86
   Decanoyl-ACP (n-C10:0ACP) + H+ + Malonyl-[acyl-carrier protein] => 3-Oxododecanoyl-[acyl-carrier protein] + Acyl carrier protein + CO2  (cytosol)
   Genes: WP_013877786.1

17. 3-oxoacyl-[acyl-carrier-protein] reductase (n-C12:0), EC 2.3.1.86
   3-Oxododecanoyl-[acyl-carrier protein] + H+ + NADPH <=> (R)-3-Hydroxydodecanoyl-[acyl-carrier protein] + NADP+  (cytosol)
   Genes: WP_013877948.1

18. 3-hydroxyacyl-[acyl-carrier-protein] dehydratase (n-C12:0), EC 4.2.1.59
   (R)-3-Hydroxydodecanoyl-[acyl-carrier protein] => H2O + Trans-Dodec-2-enoyl-[acyl-carrier protein]  (cytosol)
   Genes: WP_013877876.1

19. Enoyl-[acyl-carrier-protein] reductase (NADH) (n-C12:0), EC 2.3.1.-
   H+ + NADH + Trans-Dodec-2-enoyl-[acyl-carrier protein] => Dodecanoyl-ACP (n-C12:0ACP) + NAD+  (cytosol)
   Genes: WP_013877894.1

20. 3-oxoacyl-[acyl-carrier-protein] synthase (n-C14:0), EC 2.3.1.86
   Dodecanoyl-ACP (n-C12:0ACP) + H+ + Malonyl-[acyl-carrier protein] => 3-Oxotetradecanoyl-[acyl-carrier protein] + Acyl carrier protein + CO2  (cytosol)
   Genes: WP_013877786.1

21. 3-oxoacyl-[acyl-carrier-protein] reductase (n-C14:0), EC 2.3.1.86
   3-Oxotetradecanoyl-[acyl-carrier protein] + H+ + NADPH <=> (R)-3-Hydroxytetradecanoyl-[acyl-carrier protein] + NADP+  (cytosol)
   Genes: WP_013877948.1

22. 3-hydroxyacyl-[acyl-carrier-protein] dehydratase (n-C14:0), EC 4.2.1.59
   (R)-3-Hydroxytetradecanoyl-[acyl-carrier protein] => H2O + Trans-Tetradec-2-enoyl-[acyl-carrier protein]  (cytosol)
   Genes: WP_013877876.1

23. Enoyl-[acyl-carrier-protein] reductase (NADH) (n-C14:0), EC 2.3.1.-
   H+ + NADH + Trans-Tetradec-2-enoyl-[acyl-carrier protein] => Myristoyl-ACP (n-C14:0ACP) + NAD+  (cytosol)
   Genes: WP_013877894.1

24. 3-oxoacyl-[acyl-carrier-protein] synthase (n-C16:0), EC 2.3.1.86
   H+ + Malonyl-[acyl-carrier protein] + Myristoyl-ACP (n-C14:0ACP) => 3-Oxohexadecanoyl-[acyl-carrier protein] + Acyl carrier protein + CO2  (cytosol)
   Genes: WP_013877786.1

25. 3-oxoacyl-[acyl-carrier-protein] reductase (n-C16:0), EC 2.3.1.86
   3-Oxohexadecanoyl-[acyl-carrier protein] + H+ + NADPH <=> R-3-hydroxypalmitoyl-[acyl-carrier protein] + NADP+  (cytosol)
   Genes: WP_013877948.1

26. 3-hydroxyacyl-[acyl-carrier-protein] dehydratase (n-C16:0), EC 4.2.1.59
   R-3-hydroxypalmitoyl-[acyl-carrier protein] => H2O + Trans-Hexadec-2-enoyl-[acyl-carrier protein]  (cytosol)
   Genes: WP_013877876.1

27. Enoyl-[acyl-carrier-protein] reductase (NADH) (n-C16:0), EC 1.3.1.9
   H+ + NADH + Trans-Hexadec-2-enoyl-[acyl-carrier protein] => NAD+ + Palmitoyl-ACP (n-C16:0ACP)  (cytosol)
   Genes: WP_013877894.1

28. 3-oxoacyl-[acyl-carrier-protein] synthase (n-C18:0), EC 2.3.1.41
   H+ + Malonyl-[acyl-carrier protein] + Palmitoyl-ACP (n-C16:0ACP) => 3-Oxooctadecanoyl-[acyl-carrier protein] + Acyl carrier protein + CO2  (cytosol)
   Genes: WP_013877786.1

29. 3-oxoacyl-[acyl-carrier-protein] reductase (n-C18:0), EC 1.1.1.100
   3-Oxooctadecanoyl-[acyl-carrier protein] + H+ + NADPH <=> (R)-3-Hydroxyoctadecanoyl-[acyl-carrier protein] + NADP+  (cytosol)
   Genes: WP_013877948.1

30. 3-hydroxyacyl-[acyl-carrier-protein] dehydratase (n-C18:0), EC 4.2.1.61
   (R)-3-Hydroxyoctadecanoyl-[acyl-carrier protein] => H2O + Trans-octadec-2-enoyl-[acyl-carrier protein]  (cytosol)
   Genes: WP_013877876.1

31. Enoyl-[acyl-carrier-protein] reductase (NADH) (n-C18:0), EC 1.3.1.9
   H+ + NADH + Trans-octadec-2-enoyl-[acyl-carrier protein] => NAD+ + Octadecanoyl-ACP (n-C18:0ACP)  (cytosol)
   Genes: WP_013877894.1

32. Enoyl-[acyl-carrier-protein] reductase (NADPH) (n-C18:0), EC 1.3.1.10
   H+ + NADPH + Trans-octadec-2-enoyl-[acyl-carrier protein] => NADP+ + Octadecanoyl-ACP (n-C18:0ACP)  (cytosol)
   Genes: WP_013877894.1

33. Acyl-[acyl-carrier-protein] synthetase  (n-C8:0), EC 6.2.1.
   Acyl carrier protein + ATP + Octanoate (n-C8:0) => AMP + Octanoyl-ACP (n-C8:0ACP) + Diphosphate  (cytosol)

34. Enoyl-[acyl-carrier-protein] reductase (NADPH) (n-C16:0), EC 1.3.1.10
   H+ + NADPH + Trans-Hexadec-2-enoyl-[acyl-carrier protein] => NADP+ + Palmitoyl-ACP (n-C16:0ACP)  (cytosol)
   Genes: WP_013877894.1

35. Fatty-acyl-ACP hydrolase, EC 3.1.2.14
   H2O + Myristoyl-ACP (n-C14:0ACP) => Acyl carrier protein + H+ + Tetradecanoate (n-C14:0)  (cytosol)

36. Enoyl-[acyl-carrier-protein] reductase (NADPH) (n-C14:0), EC 2.3.1.86
   H+ + NADPH + Trans-Tetradec-2-enoyl-[acyl-carrier protein] => Myristoyl-ACP (n-C14:0ACP) + NADP+  (cytosol)
   Genes: WP_013877894.1

37. Enoyl-[acyl-carrier-protein] reductase (NADPH) (n-C12:0), EC 2.3.1.86
   H+ + NADPH + Trans-Dodec-2-enoyl-[acyl-carrier protein] => Dodecanoyl-ACP (n-C12:0ACP) + NADP+  (cytosol)
   Genes: WP_013877894.1

38. Enoyl-[acyl-carrier-protein] reductase (NADPH) (n-C10:0), EC 2.3.1.86
   H+ + NADPH + Trans-Dec-2-enoyl-[acyl-carrier protein] => Decanoyl-ACP (n-C10:0ACP) + NADP+  (cytosol)
   Genes: WP_013877894.1

39. Trans-2-decenoyl-ACP isomerase
   Trans-Dec-2-enoyl-[acyl-carrier protein] <=> Cis-dec-3-enoyl-[acyl-carrier protein] (n-C10:1)  (cytosol)

40. 3-oxoacyl-[acyl-carrier-protein] synthase (n-C12:1), EC 2.3.1.41
   Cis-dec-3-enoyl-[acyl-carrier protein] (n-C10:1) + H+ + Malonyl-[acyl-carrier protein] => 3-oxo-cis-dodec-5-enoyl-[acyl-carrier protein] + Acyl carrier protein + CO2  (cytosol)
   Genes: WP_013877786.1

41. 3-oxoacyl-[acyl-carrier-protein] reductase (n-C12:1), EC 1.1.1.100
   3-oxo-cis-dodec-5-enoyl-[acyl-carrier protein] + H+ + NADPH => (R)-3-hydroxy-cis-dodec-5-enoyl-[acyl-carrier protein] + NADP+  (cytosol)
   Genes: WP_013877948.1

42. 3-hydroxyacyl-[acyl-carrier-protein] dehydratase (n-C12:1), EC 4.2.1.61
   (R)-3-hydroxy-cis-dodec-5-enoyl-[acyl-carrier protein] => H2O + Trans-3-cis-5-dodecenoyl-[acyl-carrier protein]  (cytosol)
   Genes: WP_013877876.1

43. Enoyl-[acyl-carrier-protein] reductase (NADH) (n-C12:1), EC 1.3.1.9
   H+ + NADH + Trans-3-cis-5-dodecenoyl-[acyl-carrier protein] => Cis-dodec-5-enoyl-[acyl-carrier protein] (n-C12:1) + NAD+  (cytosol)
   Genes: WP_013877894.1

44. 3-oxoacyl-[acyl-carrier-protein] synthase (n-C14:1), EC 2.3.1.41
   Cis-dodec-5-enoyl-[acyl-carrier protein] (n-C12:1) + H+ + Malonyl-[acyl-carrier protein] => 3-oxo-cis-myristol-7-eoyl-[acyl-carrier protein] + Acyl carrier protein + CO2  (cytosol)
   Genes: WP_013877786.1

45. 3-oxoacyl-[acyl-carrier-protein] reductase (n-C14:1), EC 1.1.1.100
   3-oxo-cis-myristol-7-eoyl-[acyl-carrier protein] + H+ + NADPH => (R)-3-hydroxy-cis-myristol-7-eoyl-[acyl-carrier protein] + NADP+  (cytosol)
   Genes: WP_013877948.1

46. 3-hydroxyacyl-[acyl-carrier-protein] dehydratase (n-C14:1), EC 4.2.1.61
   (R)-3-hydroxy-cis-myristol-7-eoyl-[acyl-carrier protein] => H2O + Trans-3-cis-7-myristoleoyl-[acyl-carrier protein]  (cytosol)
   Genes: WP_013877876.1

47. Enoyl-[acyl-carrier-protein] reductase (NADH) (n-C14:1), EC 1.3.1.9
   H+ + NADH + Trans-3-cis-7-myristoleoyl-[acyl-carrier protein] => NAD+ + Cis-tetradec-7-enoyl-[acyl-carrier protein] (n-C14:1)  (cytosol)
   Genes: WP_013877894.1

48. 3-oxoacyl-[acyl-carrier-protein] synthase (n-C16:1), EC 2.3.1.41
   H+ + Malonyl-[acyl-carrier protein] + Cis-tetradec-7-enoyl-[acyl-carrier protein] (n-C14:1) => 3-oxo-cis-palm-9-eoyl-[acyl-carrier protein] + Acyl carrier protein + CO2  (cytosol)
   Genes: WP_013877786.1

49. 3-oxoacyl-[acyl-carrier-protein] reductase (n-C16:1), EC 1.1.1.100
   3-oxo-cis-palm-9-eoyl-[acyl-carrier protein] + H+ + NADPH => (R)-3-hydroxy-cis-palm-9-eoyl-[acyl-carrier protein] + NADP+  (cytosol)
   Genes: WP_013877948.1

50. 3-hydroxyacyl-[acyl-carrier-protein] dehydratase (n-C16:1), EC 4.2.1.61
   (R)-3-hydroxy-cis-palm-9-eoyl-[acyl-carrier protein] => H2O + Trans-3-cis-9-palmitoleoyl-[acyl-carrier protein]  (cytosol)
   Genes: WP_013877876.1

51. Enoyl-[acyl-carrier-protein] reductase (NADH) (n-C16:1), EC 1.3.1.9
   H+ + NADH + Trans-3-cis-9-palmitoleoyl-[acyl-carrier protein] => Cis-hexadec-9-enoyl-[acyl-carrier protein] (n-C16:1) + NAD+  (cytosol)
   Genes: WP_013877894.1

52. 3-oxoacyl-[acyl-carrier-protein] synthase (n-C18:1), EC 2.3.1.179
   H+ + Cis-hexadec-9-enoyl-[acyl-carrier protein] (n-C16:1) + Malonyl-[acyl-carrier protein] => 3-oxo-cis-vacc-11-enoyl-[acyl-carrier protein] + Acyl carrier protein + CO2  (cytosol)

53. 3-oxoacyl-[acyl-carrier-protein] reductase (n-C18:1), EC 1.1.1.100
   3-oxo-cis-vacc-11-enoyl-[acyl-carrier protein] + H+ + NADPH => (R)-3-hydroxy-cis-vacc-11-enoyl-[acyl-carrier protein] + NADP+  (cytosol)
   Genes: WP_013877948.1

54. 3-hydroxyacyl-[acyl-carrier-protein] dehydratase (n-C18:1), EC 4.2.1.61
   (R)-3-hydroxy-cis-vacc-11-enoyl-[acyl-carrier protein] => H2O + Trans-3-cis-11-vacceoyl-[acyl-carrier protein]  (cytosol)
   Genes: WP_013877876.1

55. Enoyl-[acyl-carrier-protein] reductase (NADH) (n-C18:1), EC 1.3.1.9
   H+ + NADH + Trans-3-cis-11-vacceoyl-[acyl-carrier protein] => NAD+ + Cis-octadec-11-enoyl-[acyl-carrier protein] (n-C18:1)  (cytosol)
   Genes: WP_013877894.1

56. Enoyl-[acyl-carrier-protein] reductase (NADPH) (n-C18:1), EC 1.3.1.10
   H+ + NADPH + Trans-3-cis-11-vacceoyl-[acyl-carrier protein] => NADP+ + Cis-octadec-11-enoyl-[acyl-carrier protein] (n-C18:1)  (cytosol)
   Genes: WP_013877894.1

57. Enoyl-[acyl-carrier-protein] reductase (NADPH) (n-C16:1), EC 1.3.1.10
   H+ + NADPH + Trans-3-cis-9-palmitoleoyl-[acyl-carrier protein] => Cis-hexadec-9-enoyl-[acyl-carrier protein] (n-C16:1) + NADP+  (cytosol)
   Genes: WP_013877894.1

58. Enoyl-[acyl-carrier-protein] reductase (NADPH) (n-C14:1), EC 1.3.1.10
   H+ + NADPH + Trans-3-cis-7-myristoleoyl-[acyl-carrier protein] => NADP+ + Cis-tetradec-7-enoyl-[acyl-carrier protein] (n-C14:1)  (cytosol)
   Genes: WP_013877894.1

59. Enoyl-[acyl-carrier-protein] reductase (NADPH) (n-C12:1), EC 1.3.1.10
   H+ + NADPH + Trans-3-cis-5-dodecenoyl-[acyl-carrier protein] => Cis-dodec-5-enoyl-[acyl-carrier protein] (n-C12:1) + NADP+  (cytosol)
   Genes: WP_013877894.1

60. Enoyl-[acyl-carrier-protein] reductase (NADPH) (n-C8:0), EC 2.3.1.86
   H+ + NADPH + Trans-Oct-2-enoyl-[acyl-carrier protein] => NADP+ + Octanoyl-ACP (n-C8:0ACP)  (cytosol)
   Genes: WP_013877894.1

61. Enoyl-[acyl-carrier-protein] reductase (NADPH) (n-C6:0), EC 2.3.1.86
   H+ + NADPH + Trans-Hex-2-enoyl-[acyl-carrier protein] => Hexanoyl-ACP (n-C6:0ACP) + NADP+  (cytosol)
   Genes: WP_013877894.1

62. Enoyl-[acyl-carrier-protein] reductase (NADPH) (n-C4:0), EC 2.3.1.86
   But-2-enoyl-[acyl-carrier protein] + H+ + NADPH => Butyryl-ACP (n-C4:0ACP) + NADP+  (cytosol)
   Genes: WP_013877894.1

63. Fatty-acid-CoA thioesterase (octadecenoate)
   H2O + Octadecenoyl-CoA (n-C18:1CoA) => CoA + H+ + Octadecenoate (n-C18:1)  (cytosol)

64. Fatty-acid-CoA ligase (octadecanoate transport via vectoral Co-A coupling)
   ATP [cytosol] + CoA [cytosol] + H+ [periplasm] + Octadecanoate (n-C18:0) [periplasm] => AMP [cytosol] + H+ [cytosol] + Diphosphate [cytosol] + Stearoyl-CoA (n-C18:0CoA) [cytosol]

65. Fatty-acid-CoA ligase (octanoate transport via vectoral Co-A coupling)
   ATP [cytosol] + CoA [cytosol] + H+ [periplasm] + Octanoate (n-C8:0) [periplasm] => AMP [cytosol] + H+ [cytosol] + Octanoyl-CoA (n-C8:0CoA) [cytosol] + Diphosphate [cytosol]

66. Fatty-acid-CoA thioesterase (octanoate)
   H2O + Octanoyl-CoA (n-C8:0CoA) => CoA + H+ + Octanoate (n-C8:0)  (cytosol)

67. Myo-inositol 1-phosphatase, EC 3.1.3.25
   H2O + 1D-myo-Inositol 1-phosphate => Myo-Inositol + Phosphate  (cytosol)
   Genes: WP_013877908.1

68. PBP substrate translocator
   Undecaprenyl-diphospho-N-acetylmuramoyl-(N-acetylglucosamine)-L-ala-D-glu-meso-2,6-diaminopimeloyl-D-ala-D-ala [cytosol] <=> Undecaprenyl-diphospho-N-acetylmuramoyl-(N-acetylglucosamine)-L-ala-D-glu-meso-2,6-diaminopimeloyl-D-ala-D-ala [extracellular space]

69. UDP-N-acetylglucosamine diphosphorylase, EC 2.7.7.23
   N-Acetyl-D-glucosamine 1-phosphate + H+ + UTP => Diphosphate + UDP-N-acetyl-D-glucosamine  (cytosol)